Nfya
Organism: Rattus norvegicus (translated from human by orthology)
Evidence: text mining, prediction, high-throughput screens or automatic expansion of pathway diagrams; not curated as such by hand
Identifier: A0A8I5Y9Y4

Text-mined or predicted regulation:
1. Sp1 (Transcription factor Sp1) induces transcription of Nfya [ExTRI; PMID 10542271, 10748033, 12153142, 12502798, 12697323, 16442295, 19564345, 22154511, 23160377, 9516473]
2. Nfya induces transcription of Nfya [ExTRI, ReMap, DoRothEA confidence D; PMID 10362252, 12741956, 15388790, 17289878, 18446193, 22285817, 24303077]
3. Tp53 (Cellular tumor antigen p53) induces transcription of Nfya [ExTRI; PMID 12167641, 12403781, 18372207, 21683812, 9249061]
4. Sp3 induces transcription of Nfya [ExTRI; PMID 11485307, 12697323, 18496767]
5. Cebpb (CCAAT/enhancer-binding protein beta) induces transcription of Nfya [ExTRI; PMID 21150337, 9019155]
6. Kat7 (Histone acetyltransferase KAT7) induces transcription of Nfya [ExTRI; PMID 11744689, 9632821]
7. Nfyc (Nuclear transcription factor Y subunit gamma) induces transcription of Nfya [ExTRI; PMID 12857858, 22969033]
8. Srebf1 (Sterol regulatory element-binding protein 1) induces transcription of Nfya [ExTRI; PMID 19716432, 8798690]
9. A6IUK8 induces transcription of Nfya [ExTRI; PMID 15454570]
10. A6JX14 induces transcription of Nfya [ExTRI; PMID 18342022]
11. A6K7B1 induces transcription of Nfya [ExTRI; PMID 23293065]
12. Creb1 (Cyclic AMP-responsive element-binding protein 1) induces transcription of Nfya [ExTRI; PMID 24041570]
13. Ddit3 induces transcription of Nfya [ExTRI; PMID 20959455]
14. Esr1 induces transcription of Nfya [ExTRI; PMID 16514628]
15. Etv4 induces transcription of Nfya [ExTRI; PMID 21150337]
16. Gata4 (Transcription factor GATA-4) induces transcription of Nfya [ExTRI; PMID 11154110]
17. Hoxb4 induces transcription of Nfya [ExTRI; PMID 12135926]
18. Jun (Transcription factor Jun) induces transcription of Nfya [ExTRI; PMID 18342022]
19. Meis1 induces transcription of Nfya [ExTRI; PMID 19268698]
20. Nfyb induces transcription of Nfya [ENCODE-proximal, ExTRI; PMID 12857858]
21. Nr1h3 induces transcription of Nfya [ExTRI; PMID 19716432]
22. Pou2f1 induces transcription of Nfya [ExTRI; PMID 21531200]
23. Tp63 (Tumor protein 63) induces transcription of Nfya [ExTRI; PMID 16645595]
24. Zfp160 induces transcription of Nfya [ExTRI; PMID 9516473]
25. Zhx2 (Zinc fingers and homeoboxes protein 2) represses transcription of Nfya [ExTRI; PMID 12741956]
26. Znf148 (Zinc finger protein 148) induces transcription of Nfya [ExTRI; PMID 18496767]
27. Transcription factors without a cited paper, each regulates transcription of Nfya: A0A8I5ZMQ8, A6KC47, Ets1, Foxa1, Hnf4a [PAZAR, DoRothEA confidence D]; A6JIQ4 [ReMap, DoRothEA confidence D]; E2f4 [RegNetwork, TRED, DoRothEA confidence D]; Egr1 [PAZAR, ReMap, DoRothEA confidence B]; Nrf1 [ENCODE-proximal]